FMN biosynthesis in Neptunomonas marina

Class: Cofactor biosynthesis. Proteins placed by automatic annotation (unreviewed entries).

Sub-pathway: FMN from riboflavin (ATP route)
Step 1 of 1: riboflavin kinase (EC 2.7.1.26); FAD synthase (EC 2.7.7.2). Genes: EOE65_15025 (A0A437Q5R8)
  riboflavin + ATP = FMN + ADP + H(+) [RHEA:14357]
  FMN + ATP + H(+) = FAD + diphosphate [RHEA:17237]
